AGORA2 Serratia odorifera DSM 4582: Pentose and glucuronate interconversions
Organism: Serratia odorifera DSM 4582
15 reactions and 12 genes.

1. arabinose-5-phosphate isomerase, EC 5.3.1.13
   D-ribulose 5-phosphate(2-) <=> D-Arabinose 5-phosphate  (cytosol)
   Genes: HMPREF0758_RS08800

2. L-arabinitol:NADP oxidoreductase, EC 1.1.1.21
   L-arabinitol + NADP+ <=> L-arabinose + H+ + NADPH  (cytosol)

3. L-arabinose isomerase, EC 5.3.1.4
   L-arabinose <=> L-Ribulose  (cytosol)
   Genes: HMPREF0758_RS18140

4. altronate hydrolase, EC 4.2.1.7
   D-Altronate => 2-Dehydro-3-deoxy-D-gluconate + H2O  (cytosol)
   Genes: HMPREF0758_RS09015

5. 2-dehydro-3-deoxygluconokinase, EC 2.7.1.178, 2.7.1.45
   2-Dehydro-3-deoxy-D-gluconate + ATP => 2-Dehydro-3-deoxy-D-gluconate 6-phosphate + ADP + H+  (cytosol)
   Genes: HMPREF0758_RS05325

6. glucuronate isomerase (D-glucuronate), EC 5.3.1.12
   D-glucuronate <=> D-Fructuronate  (cytosol)
   Genes: HMPREF0758_RS09010

7. Mannonate oxidoreductase, EC 1.1.1.57
   D-Mannonate + NAD+ <=> D-Fructuronate + H+ + NADH  (cytosol)
   Genes: HMPREF0758_RS12065 or HMPREF0758_RS13585

8. glucuronate isomerase (D-galacturonate), EC 5.3.1.12
   D-Galacturonate <=> D-Tagaturonate  (cytosol)
   Genes: HMPREF0758_RS09010

9. tagaturonate reductase, EC 1.1.1.58
   D-Altronate + NAD+ <=> H+ + NADH + D-Tagaturonate  (cytosol)

10. Lyxose isomerase, EC 5.3.1.15
   L-Lyxose => L-xylulose  (cytosol)

11. Rhamnulokinase, EC 2.7.1.5
   ATP + L-xylulose <=> ADP + H+ + L-Xylulose 1-phosphate  (cytosol)
   Genes: HMPREF0758_RS20140

12. Rhamnulose-1-phosphate aldolase (xylulose-1-phosphate), EC 4.1.2.19
   L-Xylulose 1-phosphate => Dihydroxyacetone phosphate + glycolaldehyde  (cytosol)

13. D-mannonate hydrolyase, EC 4.2.1.8
   D-Mannonate => 2-Dehydro-3-deoxy-D-gluconate + H2O  (cytosol)
   Genes: HMPREF0758_RS13590

14. L-ribulose-phosphate 4-epimerase, EC 5.1.3.4
   L-Ribulose 5-phosphate <=> D-xylulose 5-phosphate(2-)  (cytosol)
   Genes: HMPREF0758_RS16850 or HMPREF0758_RS02905

15. xylose isomerase, EC 5.3.1.5
   aldehydo-D-xylose <=> D-xylulose  (cytosol)
   Genes: HMPREF0758_RS06780